# Amino acid metabolism > biosynthesis > serine family > non-photorespiratory serine > phosphoserine aminotransferase

Organism: Actinidia chinensis
Source: MapMan bin assignment (PLAZA 5.0)

Genes assigned to this bin (1):
- Actinidia17383

Identifier: 4.1.4.1.2
Parent bin: Amino acid metabolism > biosynthesis > serine family > non-photorespiratory serine
